Beta-alanine biosynthesis in Amblyomma parvum

Class: Amino-acid biosynthesis. Proteins placed by automatic annotation (unreviewed entries).

Member: dihydropyrimidine dehydrogenase (NADP(+)) (EC 1.3.1.2). Genes: A0A023FTE4
  5,6-dihydrouracil + NADP(+) = uracil + NADPH + H(+) [RHEA:18093]
